Pathway: C5-Branched dibasic acid metabolism - Micromonospora tulbaghiae
KEGG pathway mtua00660
Organism: Micromonospora tulbaghiae (Prokaryotes > Bacteria > Actinomycetota > Micromonospora)
Projected from a reference pathway through KEGG orthologs, so not all of it need apply to this organism.
Class: Metabolism > Carbohydrate metabolism

Isoleucine biosynthesis, pyruvate => 2-oxobutanoate (module M00535, partly present)
1) Pyruvate => (R)-2-Methylmalate. Reaction R07399. No gene is listed for this step.
2) (R)-2-Methylmalate <=> 2-Methylmaleate. (R)-2-Methylmalate <=> 2-Methylmaleate + H2O (R03896, EC 4.2.1.35). Catalysed by 3-isopropylmalate/(R)-2-methylmalate dehydratase large subunit: leuC (CSH63_17575); 3-isopropylmalate/(R)-2-methylmalate dehydratase small subunit: leuD (CSH63_17570).
3) 2-Methylmaleate <=> D-erythro-3-Methylmalate. 2-Methylmaleate + H2O <=> D-erythro-3-Methylmalate (R03898, EC 4.2.1.35). Catalysed by 3-isopropylmalate/(R)-2-methylmalate dehydratase large subunit: leuC; 3-isopropylmalate/(R)-2-methylmalate dehydratase small subunit: leuD.
4) D-erythro-3-Methylmalate <=> 2-Oxobutanoate. 2-Oxobutanoate + CO2 + NADH + H+ <=> D-erythro-3-Methylmalate + NAD+ (R00994, EC 1.1.1.85). Catalysed by 3-isopropylmalate dehydrogenase: CSH63_18025.

Further reactions
  Pyruvate => Parapyruvate. Parapyruvate <=> 2 Pyruvate (R00008, EC 4.1.3.17). Catalysed by 4-hydroxy-4-methyl-2-oxoglutarate aldolase: CSH63_08505.
  Pyruvate => (S)-2-Acetolactate. (S)-2-Acetolactate + CO2 <=> 2 Pyruvate (R00226, EC 2.2.1.6). Catalysed by acetolactate synthase I/II/III large subunit: CSH63_18060; acetolactate synthase I/III small subunit: CSH63_18055.
  L-threo-3-Methylaspartate <=> L-Glutamate (R00262, EC 5.4.99.1). Catalysed by methylaspartate mutase sigma subunit: CSH63_31855; methylaspartate mutase epsilon subunit: CSH63_31850.
  Itaconate <=> Itaconyl-CoA. ATP + Itaconate + CoA <=> ADP + Orthophosphate + Itaconyl-CoA (R02404, EC 6.2.1.5). Catalysed by succinyl-CoA synthetase alpha subunit: CSH63_30500; succinyl-CoA synthetase beta subunit: CSH63_30495.
  L-threo-3-Methylaspartate => Mesaconate. L-threo-3-Methylaspartate <=> Mesaconate + Ammonia (R03696, EC 4.3.1.2). Catalysed by methylaspartate ammonia-lyase: CSH63_31865.
